# NFXL1
Organism: Homo sapiens
Evidence: text mining, prediction, high-throughput screens or automatic expansion of pathway diagrams; not curated as such by hand
Identifier: Q6ZNB6
Protein name: NF-X1-type zinc finger protein NFXL1

Text-mined or predicted regulation:
- Transcription factors without a cited paper, each regulates transcription of NFXL1: CTCF [ARACNe-GTEx, PAZAR, DoRothEA confidence D]; EGR1 [PAZAR, DoRothEA confidence D]; NR2C2 [JASPAR, ReMap, DoRothEA confidence C]; SIX5 [ENCODE-proximal]